Lipopolysaccharide biosynthesis - 'Nostoc azollae' 0708
KEGG pathway naz00540
Organism: 'Nostoc azollae' 0708 (Prokaryotes > Bacteria > Cyanobacteriota > Trichormus)
Derived from the reference map by orthology, which does not show that the pathway is active here.
Only part of this genome's gene assignments is listed here.
Class: Metabolism > Glycan biosynthesis and metabolism

Lipopolysaccharide (LPS) is the major component of the outer membrane of Gram-negative bacteria consisting of three domains: a hydrophobic anchor called lipid A, a non-repeating core oligosaccharide (OS) and a repetitive glycan polymer called O-antigen or O-polysaccharide (O-PS). The enzymes for the biosynthesis of lipid A are well conserved among Gram-negative bacterial species. The core OS connecting lipid A with O-antigen is divided into inner and outer parts. Five core types, K-12 and R1-R4, are identified in Escherichia coli, with the common inner part composed of Kdo (ketodeoxyoctulosonic acid) and Hep (heptose) residues and the outer part made of various sugar residues. O-antigen is the most variable part used for serotyping of pathogenic Escherichia coli, where about 170 types are known. All three domains are involved in toxicity, pathogenicity, antimicrobial resistance and other activities.

Reactions
- UDP-N-acetyl-alpha-D-glucosamine => UDP-3-O-(3-hydroxytetradecanoyl)-N-acetylglucosamine. (3R)-3-Hydroxytetradecanoyl-[acyl-carrier protein] + UDP-N-acetyl-alpha-D-glucosamine <=> Acyl-carrier protein + UDP-3-O-(3-hydroxytetradecanoyl)-N-acetylglucosamine (R04567, EC 2.3.1.129). Catalysed by UDP-N-acetylglucosamine acyltransferase: Aazo_3738.
- UDP-3-O-(3-hydroxytetradecanoyl)-N-acetylglucosamine => UDP-3-O-(3-hydroxytetradecanoyl)-D-glucosamine. UDP-3-O-(3-hydroxytetradecanoyl)-N-acetylglucosamine + H2O <=> UDP-3-O-(3-hydroxytetradecanoyl)-D-glucosamine + Acetate (R04587, EC 3.5.1.108). Catalysed by UDP-3-O-[3-hydroxymyristoyl] N-acetylglucosamine deacetylase: Aazo_3740.
- UDP-3-O-(3-hydroxytetradecanoyl)-D-glucosamine => UDP-2,3-bis(3-hydroxytetradecanoyl)glucosamine. UDP-3-O-(3-hydroxytetradecanoyl)-D-glucosamine + (3R)-3-Hydroxytetradecanoyl-[acyl-carrier protein] <=> UDP-2,3-bis(3-hydroxytetradecanoyl)glucosamine + Acyl-carrier protein (R04550, EC 2.3.1.191). Catalysed by UDP-3-O-[3-hydroxymyristoyl] glucosamine N-acyltransferase: Aazo_2317.
- UDP-2,3-bis(3-hydroxytetradecanoyl)glucosamine + Lipid X => Lipid A disaccharide. UDP-2,3-bis(3-hydroxytetradecanoyl)glucosamine + Lipid X <=> UDP + Lipid A disaccharide (R04606, EC 2.4.1.182). Catalysed by lipid-A-disaccharide synthase: Aazo_3737.
